Organism: Malus domestica

Inferred computationally, by protein orthology, from the curated rice pathway; names of forms and residue numbers follow that pathway's proteins.

Steps:

(1) a fatty acid+coenzyme A+ATP->a fatty acyl CoA+diphosphate+AMP
Reaction: a fatty acid + CoA-SH + ATP => FACoA + PPi + AMP
Location: cytosol
Catalyst: Long-chain-fatty-acid--CoA ligase., long-chain fatty acid-CoA ligase activity (EC 6.2.1.3)
Where:
  a fatty acid = fatty acid
  CoA-SH = coenzyme A(4-)
  FACoA = fatty acyl-CoA(4-)
  Long-chain-fatty-acid--CoA ligase. = any of Homologues of Long-chain-fatty-acid--CoA ligase (LOC_OS12G07110.1), Homologues of Long-chain-fatty-acid--CoA ligase (LOC_OS05G25310.1)
  Homologues of Long-chain-fatty-acid--CoA ligase (LOC_OS12G07110.1) = any of LOC103450636, LOC103454088
  Homologues of Long-chain-fatty-acid--CoA ligase (LOC_OS05G25310.1) = any of LOC103443015, MD17G0103900

Members (4): LOC103443015, LOC103450636, LOC103454088, MD17G0103900

Pathway: Acyl-CoA synthetase pathway
Plant Reactome R-MDO-1119623

Part of: Fatty acid and lipid metabolism